Organism: Vaccinium macrocarpon
Source: MapMan bin assignment (PLAZA 5.0)

Genes assigned to this bin (2):
- vmacro20758
- vmacro09577

MapMan bin: Secondary metabolism > terpenoids > cycloartenol biosynthesis > cycloartenol synthase
Identifier: 9.1.5.3
Parent bin: Secondary metabolism > terpenoids > cycloartenol biosynthesis
